RNA biosynthesis > transcriptional regulation > AP2/ERF  transcription factor superfamily > transcription factor (AP2)
Glycine max, MapMan bin assignment (MapMan store resource 533)

Identifier: 15.5.7.3
Parent bin: RNA biosynthesis > transcriptional regulation > AP2/ERF  transcription factor superfamily

Genes assigned to this bin (50):
glyma.04g154900 glyma.10g171400 glyma.18g244600 glyma.19g143400 glyma.u022100 glyma.u037700 LOC100170752 LOC100526744 LOC100775390 LOC100776138 LOC100777102 LOC100777168 LOC100779867 LOC100783626 LOC100786333 LOC100786651 LOC100787223 LOC100787611 LOC100788303 LOC100788471 LOC100790871 LOC100792442 LOC100792451 LOC100792612 LOC100793339
LOC100794096 LOC100794433 LOC100795084 LOC100795280 LOC100796271 LOC100797238 LOC100797828 LOC100798483 LOC100799621 LOC100801975 LOC100802454 LOC100803558 LOC100804555 LOC100805489 LOC100807781 LOC100808138 LOC100808212 LOC100809762 LOC100812275 LOC100814117 LOC100814405 LOC100819898 LOC102665149 WRI1A WRI1B
